(S)-3-hydroxy-3-methylglutaryl-CoA degradation in Cylindrobasidium torrendii FP15055 ss-10

Class: Metabolic intermediate metabolism. Proteins placed by automatic annotation (unreviewed entries).

Sub-pathway: acetoacetate from (S)-3-hydroxy-3-methylglutaryl-CoA
Step 1 of 1: hydroxymethylglutaryl-CoA lyase (EC 4.1.3.4). Genes: CYLTODRAFT_489697 (A0A0D7BE82)
  (3S)-3-hydroxy-3-methylglutaryl-CoA = acetoacetate + acetyl-CoA [RHEA:24404]
